Glycerolipid metabolism - Dyella terrae
KEGG pathway dta00561
Organism: Dyella terrae (Prokaryotes > Bacteria > other Gammaproteobacteria > Dyella)
The steps and any description are KEGG's general ones. This genome's genes are matched to them by orthology.
Class: Metabolism > Lipid metabolism

Acylglycerol degradation (module M00098, partly present):
(1) Triacylglycerol => 1,2-Diacyl-sn-glycerol. Triacylglycerol + H2O <=> 1,2-Diacyl-sn-glycerol + Fatty acid (R02250, EC 3.1.1.3). Catalysed by triacylglycerol lipase: DYST_00265.
(2) 1,2-Diacyl-sn-glycerol => 1-Acylglycerol. 1,2-Diacyl-sn-glycerol + H2O <=> 1-Acylglycerol + Fatty acid (R02687, EC 3.1.1.3). Catalysed by triacylglycerol lipase: DYST_00265.
(3) 1-Acylglycerol => Glycerol. Reaction R01351. No gene is listed for this step.

Further reactions:
  sn-Glycerol 3-phosphate => 1-Acyl-sn-glycerol 3-phosphate. sn-Glycerol 3-phosphate + Acyl-CoA <=> 1-Acyl-sn-glycerol 3-phosphate + CoA (R00851, EC 2.3.1.15). Catalysed by glycerol-3-phosphate O-acyltransferase: DYST_02820.
  Glycerol => sn-Glycerol 3-phosphate. ATP + Glycerol <=> ADP + sn-Glycerol 3-phosphate (R00847, EC 2.7.1.30). Catalysed by glycerol kinase: DYST_02394.
  1,2-Diacyl-sn-glycerol => Phosphatidate. ATP + 1,2-Diacyl-sn-glycerol <=> ADP + Phosphatidate (R02240, EC 2.7.1.107). Catalysed by diacylglycerol kinase (ATP): DYST_02007.
  Digalactosyl-diacylglycerol => 1,2-Diacyl-3-beta-D-galactosyl-sn-glycerol. Digalactosyl-diacylglycerol + H2O <=> 1,2-Diacyl-3-beta-D-galactosyl-sn-glycerol + D-Galactose (R04470, EC 3.2.1.22). Catalysed by alpha-galactosidase: DYST_00574.
  D-Glyceraldehyde <=> D-Glycerate. D-Glyceraldehyde + NAD+ + H2O <=> D-Glycerate + NADH + H+ (R01752, EC 1.2.1.3). Catalysed by aldehyde dehydrogenase (NAD+): DYST_00669, DYST_01095.
  D-Glycerate => 3-Phospho-D-glycerate. ATP + D-Glycerate <=> ADP + 3-Phospho-D-glycerate (R01514, EC 2.7.1.31). Catalysed by D-glycerate 3-kinase: DYST_04277.
  Glycerol <=> D-Glyceraldehyde. Glycerol + NADP+ <=> D-Glyceraldehyde + NADPH + H+ (R01041, EC 1.1.1.2). Catalysed by alcohol dehydrogenase (NADP+): DYST_00841.
